# Folate biosynthesis - Lactobacillus paragasseri
KEGG pathway lpw00790
Organism: Lactobacillus paragasseri (Prokaryotes > Bacteria > Bacilli > Lactobacillus)
Projected from a reference pathway through KEGG orthologs, so not all of it need apply to this organism.
Class: Metabolism > Metabolism of cofactors and vitamins

## Reactions
Dihydropteroate => Dihydrofolate. ATP + Dihydropteroate + L-Glutamate <=> ADP + Orthophosphate + Dihydrofolate (R02237, EC 6.3.2.12, 6.3.2.17). Catalysed by dihydrofolate synthase / folylpolyglutamate synthase: folC (LpgJCM5343_12190).
Dihydrofolate <=> Tetrahydrofolate. Tetrahydrofolate + NAD+ <=> Dihydrofolate + NADH + H+ (R00936, EC 1.5.1.3). Catalysed by dihydrofolate reductase: folA (LpgJCM5343_07850).
Dihydrofolate <=> Tetrahydrofolate. Tetrahydrofolate + NADP+ <=> Dihydrofolate + NADPH + H+ (R00939, EC 1.5.1.3). Catalysed by dihydrofolate reductase: folA.
GTP => 2,5-Diamino-6-(5-phospho-D-ribosylamino)pyrimidin-4(3H)-one. GTP + 4 H2O <=> Formate + 2,5-Diamino-6-(5-phospho-D-ribosylamino)pyrimidin-4(3H)-one + 2 Orthophosphate (R00425, EC 3.5.4.25). Catalysed by GTP cyclohydrolase II: LpgJCM5343_09800.
Dihydrofolate <=> Folate. Dihydrofolate + NAD+ <=> Folate + NADH + H+ (R02235, EC 1.5.1.3). Catalysed by dihydrofolate reductase: folA.
Folate => Tetrahydrofolate. Tetrahydrofolate + 2 NAD+ <=> Folate + 2 NADH + 2 H+ (R00937, EC 1.5.1.3). Catalysed by dihydrofolate reductase: folA.
Tetrahydrofolate <=> THF-L-glutamate. ATP + Tetrahydrofolate + L-Glutamate <=> ADP + Orthophosphate + THF-L-glutamate (R00942, EC 6.3.2.17). Catalysed by dihydrofolate synthase / folylpolyglutamate synthase: folC.
Folate => Tetrahydrofolate. Tetrahydrofolate + 2 NADP+ <=> Folate + 2 NADPH + 2 H+ (R00940, EC 1.5.1.3). Catalysed by dihydrofolate reductase: folA.
Dihydrofolate <=> Folate. Dihydrofolate + NADP+ <=> Folate + NADPH + H+ (R02236, EC 1.5.1.3). Catalysed by dihydrofolate reductase: folA.
7,8-Dihydrobiopterin => Tetrahydrobiopterin. Tetrahydrobiopterin + NADP+ <=> 7,8-Dihydrobiopterin + NADPH + H+ (R11765, EC 1.5.1.3). Catalysed by dihydrofolate reductase: folA.
THF-polyglutamate <=> THF-polyglutamate. ATP + THF-polyglutamate(n) + L-Glutamate <=> ADP + Orthophosphate + THF-polyglutamate(n+1) (R04241, EC 6.3.2.17). Catalysed by dihydrofolate synthase / folylpolyglutamate synthase: folC.
